Target: RGD1311745
Organism: Rattus norvegicus (translated from human by orthology)
Identifier: Q5RKH3
Protein name: Uncharacterized protein KIAA1143 homolog

Regulation collected from pathway and interaction resources:
- Binding partners, no direction known: A6IXV7 [HuRI, IntAct; PMID 21516116, 25416956, 32296183]